L-lysine degradation via saccharopine pathway in Stachybotrys chartarum IBT 7711

Class: Amino-acid degradation. Proteins placed by automatic annotation (unreviewed entries).

Other members. Genes: S7711_06383 (A0A084AGC5)
